Organism: Zea mays CML103
Source: MaizeGDB_E2P2_CML103 E2P2 pathway table (computationally predicted pathway/genome database)

Reactions in order:
1. UDP-α-D-glucuronate => UDP-α-D-galacturonate (EC 5.1.3.6)
   enzyme: UDP-glucuronate 4-epimerase, encoded by Zm00021ab010960, Zm00021ab036490, Zm00021ab194900, Zm00021ab255850, Zm00021ab261430, Zm00021ab282650, Zm00021ab323120, Zm00021ab328170, Zm00021ab380600, Zm00021ab404910

Genes (10): Zm00021ab010960, Zm00021ab036490, Zm00021ab194900, Zm00021ab255850, Zm00021ab261430, Zm00021ab282650, Zm00021ab323120, Zm00021ab328170, Zm00021ab380600, Zm00021ab404910

The pathway described above is: UDP-α-D-galacturonate biosynthesis I (from UDP-D-glucuronate)

Identifier: PWY-4861
Synonyms: UDP-galacturonic acid biosynthesis; UDP-GalA biosynthesis; UDP-D-galacturonate biosynthesis I (from UDP-D-glucuronate)
Pathway class: UDP-sugar Biosynthesis
Evidence in the reference record: computational

Summary (from the reference record of this pathway):
General Information: Galacturonate (GalA) is a major sugar residue of plant polysaccharides and a minor component of some plant arabinogalactan proteins [PMID 8727785]. GalA is also found in various cell-surface polysaccharides of different Gram-negative and Gram-positive bacteria (for review, see [PMID 15563616]). The incorporation of GalA into those polysaccharides is performed by transfer of the GalA residue from its activated nucleotide-sugar form: UDP-α-D-galacturonate (UDP-GalA). This nucleotide sugar is formed through the conversion of UDP-α-D-glucuronate (UDP-GlcA) to UDP-GalA by a nucleotide-sugar 4-epimerase. For some plants, the UDP-α-D-glucuronate biosynthesis (from myo-inositol) leading to the formation of UDP-GlcA from myo-inositol was shown to be a major source of UDP-GalA. However, myo-inositol is not always a quantitatively important source of carbon for cell wall uronide and pentose units.
